Organism: Streptomyces adustus. Proteins placed by automatic annotation (unreviewed entries).

Other members. Genes: FNH09_33355 (A0A5N8VMF3), FNH09_31290 (A0A5N8VND7), FNH09_41700 (A0A5N8VQD9)

Pathway: mycobactin biosynthesis (siderophore biosynthesis) in Streptomyces adustus.
